Carbohydrate-active enzymes of one genome, by CAZy family (locus or protein name [GenBank protein]).
Glycoside Hydrolases (GH) in 63 proteins; GlycosylTransferases (GT) in 47 proteins; Carbohydrate Esterases (CE) in 2 proteins; Carbohydrate-Binding Modules (CBM) in 10 proteins

GH1
  SAMIE_1029580 [BBD99457.1]
GH3
  SAMIE_1020140 [BBD98513.1]
  SAMIE_1033960 [BBD99895.1]
  SAMIE_1030210 [BBD99520.1]
  SAMIE_1002090 [BBD96708.1]
GH10
  SAMIE_1015610 [BBD98060.1]
  SAMIE_1032290 [BBD99728.1]
  SAMIE_1032230 [BBD99722.1]
GH12
  SAMIE_1032000 [BBD99699.1]
GH13
  SAMIE_1029760 [BBD99475.1]
  SAMIE_1029770 [BBD99476.1]
  SAMIE_1004160 [BBD96915.1]
GH15
  SAMIE_1012430 [BBD97742.1]
GH18+CE4+GT2
  SAMIE_1029440 [BBD99443.1]
GH23
  SAMIE_1007570 [BBD97256.1]
  SAMIE_1009180 [BBD97417.1]
  SAMIE_1031030 [BBD99602.1]
  SAMIE_1033350 [BBD99834.1]
  SAMIE_1027260 [BBD99225.1]
  SAMIE_1024280 [BBD98927.1]
  SAMIE_2000800 [BBE00194.1]
  SAMIE_3000820 [BBE00376.1]
  SAMIE_1035140 [BBE00014.1]
  SAMIE_1001040 [BBD96603.1]
GH25
  SAMIE_1010360 [BBD97535.1]
GH27+CBM51
  SAMIE_1034070 [BBD99906.1]
  SAMIE_1002470 (fragment) [BBD96746.1]
GH31
  SAMIE_1022850 [BBD98784.1]
  SAMIE_1029590 [BBD99458.1]
GH35
  SAMIE_1030060 [BBD99505.1]
GH36
  SAMIE_1002550 [BBD96754.1]
GH43
  SAMIE_1033970 [BBD99896.1]
  SAMIE_1034110 [BBD99910.1]
GH43+CBM6
  SAMIE_1022860 (fragment) [BBD98785.1]
GH43+CBM91
  SAMIE_1034140 [BBD99913.1]
  SAMIE_1034100 [BBD99909.1]
  SAMIE_1034090 [BBD99908.1]
GH51
  SAMIE_1034050 [BBD99904.1]
  SAMIE_1000730 [BBD96572.1]
GH55
  SAMIE_1030550 [BBD99554.1]
  SAMIE_1030570 [BBD99556.1]
GH67
  SAMIE_1004070 [BBD96906.1]
GH68
  SAMIE_1023310 (fragment) [BBD98830.1]
GH74
  SAMIE_1032090 [BBD99708.1]
GH95
  SAMIE_1034080 [BBD99907.1]
GH97
  SAMIE_1029750 [BBD99474.1]
GH102
  SAMIE_1000100 [BBD96509.1]
GH103
  SAMIE_1013020 [BBD97801.1]
GH108
  SAMIE_1025440 [BBD99043.1]
GH115
  SAMIE_1000400 [BBD96539.1]
GH130
  SAMIE_1017120 [BBD98211.1]
  SAMIE_1017090 [BBD98208.1]
  SAMIE_2000380 [BBE00152.1]
GH136
  SAMIE_1034220 [BBD99921.1]
GH146
  SAMIE_1034060 [BBD99905.1]
GH186
  SAMIE_1024240 [BBD98923.1]
GHnc
  SAMIE_1011010 [BBD97600.1]
GT1
  SAMIE_1032240 (fragment) [BBD99723.1]
  SAMIE_1032250 (fragment) [BBD99724.1]
GT2
  SAMIE_1018350 [BBD98334.1]
  SAMIE_1013490 [BBD97848.1]
  SAMIE_1024250 [BBD98924.1]
  SAMIE_1026600 [BBD99159.1]
  SAMIE_1032210 [BBD99720.1]
GT2+GT2
  SAMIE_1008780 [BBD97377.1]
GT4
  SAMIE_1022510 [BBD98750.1]
  SAMIE_1018070 [BBD98306.1]
  SAMIE_1022550 [BBD98754.1]
  SAMIE_1010460 [BBD97545.1]
  SAMIE_1009940 [BBD97493.1]
  SAMIE_1017110 [BBD98210.1]
  SAMIE_1012570 [BBD97756.1]
  SAMIE_1016840 [BBD98183.1]
  SAMIE_2000390 [BBE00153.1]
  SAMIE_1035930 [BBE00093.1]
  SAMIE_1032120 [BBD99711.1]
  SAMIE_1032310 [BBD99730.1]
  SAMIE_1032160 [BBD99715.1]
  SAMIE_1025530 [BBD99052.1]
  SAMIE_1032300 [BBD99729.1]
  SAMIE_1032410 [BBD99740.1]
  SAMIE_1035900 [BBE00090.1]
GT5
  SAMIE_1014470 [BBD97946.1]
GT9
  SAMIE_1008650 [BBD97364.1]
  SAMIE_1008790 (fragment) [BBD97378.1]
  SAMIE_1008800 (fragment) [BBD97379.1]
GT20
  SAMIE_1012420 [BBD97741.1]
GT26
  SAMIE_1032130 [BBD99712.1]
GT28
  SAMIE_1019970 [BBD98496.1]
GT35
  SAMIE_1014500 [BBD97949.1]
GT51
  SAMIE_1013450 [BBD97844.1]
  SAMIE_1035550 [BBE00055.1]
  SAMIE_1029170 [BBD99416.1]
  SAMIE_1005830 [BBD97082.1]
GT84+GH189+GH94
  SAMIE_1011040 [BBD97603.1]
GT107
  SAMIE_1022540 [BBD98753.1]
GT119
  SAMIE_1012210 [BBD97720.1]
  SAMIE_1019980 [BBD98497.1]
GT121
  SAMIE_1025540 [BBD99053.1]
GTnc
  SAMIE_1013550 [BBD97854.1]
  SAMIE_1006100 [BBD97109.1]
GTnc+GT2
  SAMIE_1008810 [BBD97380.1]
CE20
  SAMIE_1034040 [BBD99903.1]
CBM48+GH13
  SAMIE_1014490 [BBD97948.1]
  SAMIE_1014460 (fragment) [BBD97945.1]
  SAMIE_1004170 [BBD96916.1]
  SAMIE_1004180 [BBD96917.1]

The entry described above is Sphingobium amiense DSM 16289.